L-threonine biosynthesis in Helicobacter canis NCTC 12740

Class: Amino-acid biosynthesis. Proteins placed by automatic annotation (unreviewed entries).

Sub-pathway: L-threonine from L-aspartate
Step 1 of 5: aspartate kinase (EC 2.7.2.4). Genes: HMPREF2087_00899 (V8CHG3)
  L-aspartate + ATP = 4-phospho-L-aspartate + ADP [RHEA:23776]
Step 2 of 5: aspartate-semialdehyde dehydrogenase (EC 1.2.1.11). Genes: asd (HMPREF2087_00087, V8CII9)
  L-aspartate 4-semialdehyde + phosphate + NADP(+) = 4-phospho-L-aspartate + NADPH + H(+) [RHEA:24284]
Step 3 of 5: homoserine dehydrogenase (EC 1.1.1.3). Genes: HMPREF2087_01759 (V8CFY7)
  L-homoserine + NADP(+) = L-aspartate 4-semialdehyde + NADPH + H(+) [RHEA:15761]
Step 4 of 5: homoserine kinase (EC 2.7.1.39). Genes: thrB (HMPREF2087_01013, V8CGT8)
  L-homoserine + ATP = O-phospho-L-homoserine + ADP + H(+) [RHEA:13985]
Step 5 of 5: threonine synthase (EC 4.2.3.1). Genes: HMPREF2087_00637 (V8CKT9)
  O-phospho-L-homoserine + H2O = L-threonine + phosphate [RHEA:10840]
